One subsystem of Gut microbiome atlas model msp_0812, a genome-scale metabolic model of unclassified Lachnospiraceae (metagenomic species pangenome msp_0812): 6 reactions.
The model file names no subsystems; reactions are grouped by the subsystem or pathway that their identifiers have in BiGG, VMH, KEGG or MetaCyc, so a group may be only a fragment of its pathway.

1. myo-Inositol 4-phosphate phosphahydrolase, EC 3.1.3.25
   H2O + Inositol 4-phosphate => Phosphate + H+ + L-Inositol  (cytosol)

2. 2,4,6/3,5-Pentahydroxycyclohexanone hydro-lyase, EC 4.2.1.44
   2-Inosose => H2O + DKDI  (cytosol)

3. myo-Inositol-hexakisphosphate 3-phosphohydrolase, EC 3.1.3.8, 3.1.3.62
   H2O + Phytate => Phosphate + H+ + Inositol 1,2,4,5,6-pentakisphosphate  (cytosol)

4. 1-Phosphatidyl-D-myo-inositol inositolphosphohydrolase, EC 3.1.4.3, 4.6.1.13
   H2O + 1-Phosphatidyl-myo-inositol => Inositol 1-phosphate + 1,2-Diacyl-sn-glycerol  (cytosol)

5. myo-Inositol 1-phosphate phosphahydrolase, EC 3.1.3.25
   H2O + Inositol 1-phosphate => Phosphate + H+ + L-Inositol  (cytosol)

6. ATP:1-Phosphatidyl-1D-myo-inositol 4-phosphotransferase, EC 2.7.1.67
   ATP + 1-Phosphatidyl-myo-inositol => ADP + Phosphatidylinositol 4-phosphate  (cytosol)

Subsystem: Inositol phosphate metabolism